Pathway: Caprolactam degradation - Streptomyces cynarae
KEGG pathway scyn00930
Organism: Streptomyces cynarae (Prokaryotes > Bacteria > Actinomycetota > Streptomyces)
Projected from a reference pathway through KEGG orthologs, so not all of it need apply to this organism.
Class: Metabolism > Xenobiotics biodegradation and metabolism

[Reactions]
* Adipate semialdehyde => Adipate. Adipate semialdehyde + NADP+ + H2O <=> Adipate + NADPH + H+ (R05099, EC 1.2.1.4). Catalysed by NADP-dependent aldehyde dehydrogenase: N8I84_10410.
* 5-Carboxy-2-pentenoyl-CoA => (3S)-3-Hydroxyadipyl-CoA. 5-Carboxy-2-pentenoyl-CoA + H2O <=> (3S)-3-Hydroxyadipyl-CoA (R06942, EC 4.2.1.17). Catalysed by enoyl-CoA hydratase: N8I84_03730, N8I84_27575; 3-hydroxyacyl-CoA dehydrogenase / enoyl-CoA hydratase / 3-hydroxybutyryl-CoA epimerase: N8I84_34125.
* (3S)-3-Hydroxyadipyl-CoA => 3-Oxoadipyl-CoA. (3S)-3-Hydroxyadipyl-CoA + NAD+ <=> 3-Oxoadipyl-CoA + NADH + H+ (R06941, EC 1.1.1.35). Catalysed by 3-hydroxyacyl-CoA dehydrogenase / enoyl-CoA hydratase / 3-hydroxybutyryl-CoA epimerase: N8I84_34125.
